Organism: Oropetium thomaeum
Source: MapMan bin assignment (PLAZA 5.0)

FtsZ prokaryotic-tubulin filaments (3):
Ot_Chr2_g17644, Ot_Chr5_g04956, Ot_Chr6_g01986

FtsZ ring placement (6):
Ot_Chr10_g16871, Ot_Chr10_g25573, Ot_Chr1_gn31409, Ot_Chr2_g06437, Ot_Chr6_g01495, Ot_Chr6_g02068

Dynamin-like protein (1):
Ot_Chr2_g10803

ARC5-recruitment factor (3):
Ot_Chr1_g19088, Ot_Chr3_g17838, Ot_Chr7_gn37854

Regulatory protein (1):
Ot_Chr1_g26414

Partitioning factor (1):
Ot_Chr7_g23038

Thylakoid integrity regulatory factor (1):
Ot_Chr5_g05201

Peptidoglycan system (5):
Ot_Chr1_g22050, Ot_Chr3_g17909, Ot_Chr3_gn33772, Ot_Chr3_gn34186, Ot_Chr7_g10131

MapMan bin: Cell cycle organisation > organelle division > plastid division
Identifier: 13.6.1
Parent bin: Cell cycle organisation > organelle division
Child terms with annotated genes: Cell cycle organisation > organelle division > plastid division > FtsZ prokaryotic-tubulin filaments (3); Cell cycle organisation > organelle division > plastid division > FtsZ ring placement (6); Cell cycle organisation > organelle division > plastid division > dynamin-like protein (ARC5) (1); Cell cycle organisation > organelle division > plastid division > ARC5-recruitment factor (PDV) (3); Cell cycle organisation > organelle division > plastid division > regulatory protein (GC1/SulA) (1); Cell cycle organisation > organelle division > plastid division > plastid-nucleoid partitioning factor (YLMG1) (1); Cell cycle organisation > organelle division > plastid division > thylakoid integrity regulatory factor (FZL) (1); Cell cycle organisation > organelle division > plastid division > peptidoglycan system (5)
